# Fatty acid degradation - Brachypodium distachyon (stiff brome)
KEGG pathway bdi00071
Organism: Brachypodium distachyon (stiff brome) (Eukaryotes > Plants > Monocots > Grass family)
Genes are placed on KEGG's reference pathway by orthology. The organism may not use every step.
Class: Metabolism > Lipid metabolism

beta-Oxidation (module M00087, complete in this genome):
Step 1: Palmitoyl-CoA => trans-Hexadec-2-enoyl-CoA. Palmitoyl-CoA + FAD <=> trans-Hexadec-2-enoyl-CoA + FADH2 (R01279, EC 1.3.3.6, 1.3.8.7). Catalysed by acyl-CoA oxidase: 100824216, 100828594, 100832855, 100840647, 100841774; acyl-CoA dehydrogenase: 100836704.
Step 2: trans-Hexadec-2-enoyl-CoA <=> (S)-3-Hydroxyhexadecanoyl-CoA. (S)-3-Hydroxyhexadecanoyl-CoA <=> trans-Hexadec-2-enoyl-CoA + H2O (R04738, EC 4.2.1.17). Catalysed by enoyl-CoA hydratase: 100829229; enoyl-CoA hydratase/3-hydroxyacyl-CoA dehydrogenase: 100826280, 100827794, 100842445.
Step 3: (S)-3-Hydroxyhexadecanoyl-CoA <=> 3-Oxopalmitoyl-CoA. (S)-3-Hydroxyhexadecanoyl-CoA + NAD+ <=> 3-Oxopalmitoyl-CoA + NADH + H+ (R04737, EC 1.1.1.211, 1.1.1.35). Catalysed by enoyl-CoA hydratase/3-hydroxyacyl-CoA dehydrogenase: 100826280, 100827794, 100842445.
Step 4: 3-Oxopalmitoyl-CoA <=> Tetradecanoyl-CoA + Acetyl-CoA. Tetradecanoyl-CoA + Acetyl-CoA <=> CoA + 3-Oxopalmitoyl-CoA (R03991, EC 2.3.1.16). Catalysed by acetyl-CoA acyltransferase 1: 100824103, 100834503.
Step 5: Tetradecanoyl-CoA => trans-Tetradec-2-enoyl-CoA. Tetradecanoyl-CoA + FAD <=> trans-Tetradec-2-enoyl-CoA + FADH2 (R03990, EC 1.3.3.6, 1.3.8.7). Catalysed by acyl-CoA oxidase: 100824216, 100828594, 100832855, 100840647, 100841774; acyl-CoA dehydrogenase: 100836704.
Step 6: trans-Tetradec-2-enoyl-CoA <=> (S)-3-Hydroxytetradecanoyl-CoA. (S)-3-Hydroxytetradecanoyl-CoA <=> trans-Tetradec-2-enoyl-CoA + H2O (R04740, EC 4.2.1.17). Catalysed by enoyl-CoA hydratase: 100829229; enoyl-CoA hydratase/3-hydroxyacyl-CoA dehydrogenase: 100826280, 100827794, 100842445.
Step 7: (S)-3-Hydroxytetradecanoyl-CoA <=> 3-Oxotetradecanoyl-CoA. (S)-3-Hydroxytetradecanoyl-CoA + NAD+ <=> 3-Oxotetradecanoyl-CoA + NADH (R04739, EC 1.1.1.211, 1.1.1.35). Catalysed by enoyl-CoA hydratase/3-hydroxyacyl-CoA dehydrogenase: 100826280, 100827794, 100842445.
Step 8: 3-Oxotetradecanoyl-CoA <=> Lauroyl-CoA + Acetyl-CoA. Lauroyl-CoA + Acetyl-CoA <=> CoA + 3-Oxotetradecanoyl-CoA (R03858, EC 2.3.1.16). Catalysed by acetyl-CoA acyltransferase 1: 100824103, 100834503.
Step 9: Lauroyl-CoA => 2-trans-Dodecenoyl-CoA. Lauroyl-CoA + FAD <=> 2-trans-Dodecenoyl-CoA + FADH2 (R03857, EC 1.3.3.6, 1.3.8.7). Catalysed by acyl-CoA oxidase: 100824216, 100828594, 100832855, 100840647, 100841774; acyl-CoA dehydrogenase: 100836704.
Step 10: 2-trans-Dodecenoyl-CoA <=> (S)-3-Hydroxydodecanoyl-CoA. (S)-3-Hydroxydodecanoyl-CoA <=> 2-trans-Dodecenoyl-CoA + H2O (R04170, EC 4.2.1.17). Catalysed by enoyl-CoA hydratase: 100829229; enoyl-CoA hydratase/3-hydroxyacyl-CoA dehydrogenase: 100826280, 100827794, 100842445.
Step 11: (S)-3-Hydroxydodecanoyl-CoA <=> 3-Oxododecanoyl-CoA. (S)-3-Hydroxydodecanoyl-CoA + NAD+ <=> 3-Oxododecanoyl-CoA + NADH + H+ (R04741, EC 1.1.1.211, 1.1.1.35). Catalysed by enoyl-CoA hydratase/3-hydroxyacyl-CoA dehydrogenase: 100826280, 100827794, 100842445.
Step 12: 3-Oxododecanoyl-CoA <=> Decanoyl-CoA + Acetyl-CoA. Decanoyl-CoA + Acetyl-CoA <=> CoA + 3-Oxododecanoyl-CoA (R04742, EC 2.3.1.16). Catalysed by acetyl-CoA acyltransferase 1: 100824103, 100834503.
Step 13: Decanoyl-CoA => trans-Dec-2-enoyl-CoA. Decanoyl-CoA + FAD <=> trans-Dec-2-enoyl-CoA + FADH2 (R04754, EC 1.3.3.6, 1.3.8.7). Catalysed by acyl-CoA oxidase: 100824216, 100828594, 100832855, 100840647, 100841774; acyl-CoA dehydrogenase: 100836704.
Step 14: trans-Dec-2-enoyl-CoA <=> (S)-Hydroxydecanoyl-CoA. (S)-Hydroxydecanoyl-CoA <=> trans-Dec-2-enoyl-CoA + H2O (R04744, EC 4.2.1.17). Catalysed by enoyl-CoA hydratase: 100829229; enoyl-CoA hydratase/3-hydroxyacyl-CoA dehydrogenase: 100826280, 100827794, 100842445.
Step 15: (S)-Hydroxydecanoyl-CoA <=> 3-Oxodecanoyl-CoA. (S)-Hydroxydecanoyl-CoA + NAD+ <=> 3-Oxodecanoyl-CoA + NADH + H+ (R04743, EC 1.1.1.211, 1.1.1.35). Catalysed by enoyl-CoA hydratase/3-hydroxyacyl-CoA dehydrogenase: 100826280, 100827794, 100842445.
Step 16: 3-Oxodecanoyl-CoA <=> Octanoyl-CoA + Acetyl-CoA. Octanoyl-CoA + Acetyl-CoA <=> CoA + 3-Oxodecanoyl-CoA (R03778, EC 2.3.1.16). Catalysed by acetyl-CoA acyltransferase 1: 100824103, 100834503.
Step 17: Octanoyl-CoA => trans-Oct-2-enoyl-CoA. Octanoyl-CoA + FAD <=> trans-Oct-2-enoyl-CoA + FADH2 (R03777, EC 1.3.3.6, 1.3.8.7). Catalysed by acyl-CoA oxidase: 100824216, 100828594, 100832855, 100840647, 100841774; acyl-CoA dehydrogenase: 100836704.
Step 18: trans-Oct-2-enoyl-CoA <=> (S)-3-Hydroxyoctanoyl-CoA. (S)-3-Hydroxyoctanoyl-CoA <=> trans-Oct-2-enoyl-CoA + H2O (R04746, EC 4.2.1.17). Catalysed by enoyl-CoA hydratase: 100829229; enoyl-CoA hydratase/3-hydroxyacyl-CoA dehydrogenase: 100826280, 100827794, 100842445.
Step 19: (S)-3-Hydroxyoctanoyl-CoA <=> 3-Oxooctanoyl-CoA. (S)-3-Hydroxyoctanoyl-CoA + NAD+ <=> 3-Oxooctanoyl-CoA + NADH + H+ (R04745, EC 1.1.1.211, 1.1.1.35). Catalysed by enoyl-CoA hydratase/3-hydroxyacyl-CoA dehydrogenase: 100826280, 100827794, 100842445.
Step 20: 3-Oxooctanoyl-CoA <=> Hexanoyl-CoA + Acetyl-CoA. Hexanoyl-CoA + Acetyl-CoA <=> CoA + 3-Oxooctanoyl-CoA (R04747, EC 2.3.1.16). Catalysed by acetyl-CoA acyltransferase 1: 100824103, 100834503.
Step 21: Hexanoyl-CoA => trans-Hex-2-enoyl-CoA. Hexanoyl-CoA + FAD <=> trans-Hex-2-enoyl-CoA + FADH2 (R04751, EC 1.3.3.6, 1.3.8.7). Catalysed by acyl-CoA oxidase: 100824216, 100828594, 100832855, 100840647, 100841774; acyl-CoA dehydrogenase: 100836704.
Step 22: trans-Hex-2-enoyl-CoA <=> (S)-Hydroxyhexanoyl-CoA. (S)-Hydroxyhexanoyl-CoA <=> trans-Hex-2-enoyl-CoA + H2O (R04749, EC 4.2.1.17). Catalysed by enoyl-CoA hydratase: 100829229; enoyl-CoA hydratase/3-hydroxyacyl-CoA dehydrogenase: 100826280, 100827794, 100842445.
Step 23: (S)-Hydroxyhexanoyl-CoA <=> 3-Oxohexanoyl-CoA. (S)-Hydroxyhexanoyl-CoA + NAD+ <=> 3-Oxohexanoyl-CoA + NADH + H+ (R04748, EC 1.1.1.211, 1.1.1.35). Catalysed by enoyl-CoA hydratase/3-hydroxyacyl-CoA dehydrogenase: 100826280, 100827794, 100842445.
Step 24: 3-Oxohexanoyl-CoA <=> Butanoyl-CoA + Acetyl-CoA. Acetyl-CoA + Butanoyl-CoA <=> CoA + 3-Oxohexanoyl-CoA (R01177, EC 2.3.1.16, 2.3.1.9). Catalysed by acetyl-CoA C-acetyltransferase: 100822502, 100836749; acetyl-CoA acyltransferase 1: 100824103, 100834503.
Step 25: Butanoyl-CoA => Crotonoyl-CoA. Butanoyl-CoA + FAD <=> FADH2 + Crotonoyl-CoA (R01175, EC 1.3.3.6, 1.3.8.7). Catalysed by acyl-CoA oxidase: 100824216, 100828594, 100832855, 100840647, 100841774; acyl-CoA dehydrogenase: 100836704.
Step 26: Crotonoyl-CoA <=> (S)-3-Hydroxybutanoyl-CoA. (S)-3-Hydroxybutanoyl-CoA <=> Crotonoyl-CoA + H2O (R03026, EC 4.2.1.17). Catalysed by enoyl-CoA hydratase: 100829229; enoyl-CoA hydratase/3-hydroxyacyl-CoA dehydrogenase: 100826280, 100827794, 100842445.
Step 27: (S)-3-Hydroxybutanoyl-CoA <=> Acetoacetyl-CoA. (S)-3-Hydroxybutanoyl-CoA + NAD+ <=> Acetoacetyl-CoA + NADH + H+ (R01975, EC 1.1.1.35). Catalysed by enoyl-CoA hydratase/3-hydroxyacyl-CoA dehydrogenase: 100826280, 100827794, 100842445.
Step 28: Acetoacetyl-CoA <=> Acetyl-CoA. 2 Acetyl-CoA <=> CoA + Acetoacetyl-CoA (R00238, EC 2.3.1.16, 2.3.1.9). Catalysed by acetyl-CoA C-acetyltransferase: 100822502, 100836749; acetyl-CoA acyltransferase 1: 100824103, 100834503.

Further reactions:
- Hexadecanoic acid <=> Palmitoyl-CoA. ATP + Hexadecanoic acid + CoA <=> AMP + Palmitoyl-CoA + Diphosphate (R01280, EC 6.2.1.3). Catalysed by long-chain-fatty-acid---CoA ligase: 100825157, 100827728, 100828025, 100830299, 100830679, 100832904, 100837824, 100838033, 100838694, 100841530, 100842259, 100843603.
- cis,cis-3,6-Dodecadienoyl-CoA <=> trans,cis-Lauro-2,6-dienoyl-CoA (R04756, EC 5.3.3.8). Catalysed by Delta3-Delta2-enoyl-CoA isomerase: 100825749, 100842438, 100844862.
- Primary alcohol <=> Aldehyde. Primary alcohol + NAD+ <=> Aldehyde + NADH + H+ (R00623, EC 1.1.1.1). Catalysed by alcohol dehydrogenase: 100826134, 100832659; S-(hydroxymethyl)glutathione dehydrogenase / alcohol dehydrogenase: 100821142, 100822825, 100828897, 100838531, 100844236; alcohol dehydrogenase class-P: 100826134, 100832659, 100840260, 100840565, 100840863.
- Aldehyde <=> Fatty acid. Aldehyde + NAD+ + H2O <=> Fatty acid + NADH + H+ (R00631, EC 1.2.1.3). Catalysed by aldehyde dehydrogenase (NAD+): 100824147, 100827821, 100833155, 100835945, 100836459, 100845463, 104584764; aldehyde dehydrogenase family 7 member A1: 100831288.
- Fatty acid => omega-Hydroxy fatty acid. Fatty acid + Oxygen + [Reduced NADPH---hemoprotein reductase] <=> omega-Hydroxy fatty acid + [Oxidized NADPH---hemoprotein reductase] + H2O (R01348, EC 1.14.14.80). Catalysed by long-chain fatty acid omega-monooxygenase: 100833251; long-chain fatty acid omega-monooxygenase: 100827415.

Compounds on the reference map, across all species:
CoA; Acetyl-CoA; Aldehyde; Butanoyl-CoA; Palmitoyl-CoA; Fatty acid; Primary alcohol; Acyl-carrier protein; Hexadecanoic acid; Acetoacetyl-CoA; Reduced rubredoxin; Oxidized rubredoxin; Glutarate; Hexadecanal; Glutaryl-CoA; Long-chain fatty acid; 1-Hexadecanol; Crotonoyl-CoA; (S)-3-Hydroxybutanoyl-CoA; Alkane; Lauroyl-CoA; Octanoyl-CoA; Tetradecanoyl-CoA; L-Palmitoylcarnitine; 2-trans-Dodecenoyl-CoA; omega-Hydroxy fatty acid; (R)-3-Hydroxybutanoyl-CoA; alpha-Hydroxy fatty acid; (S)-3-Hydroxyhexadecanoyl-CoA; 3-Oxopalmitoyl-CoA; (S)-3-Hydroxytetradecanoyl-CoA; 3-Oxotetradecanoyl-CoA; (S)-3-Hydroxydodecanoyl-CoA; 3-Oxododecanoyl-CoA; (S)-Hydroxydecanoyl-CoA; 3-Oxodecanoyl-CoA; (S)-3-Hydroxyoctanoyl-CoA; 3-Oxooctanoyl-CoA; (S)-Hydroxyhexanoyl-CoA; 3-Oxohexanoyl-CoA; Hexanoyl-CoA; trans-Hex-2-enoyl-CoA; trans-Hexadec-2-enoyl-CoA; trans-Tetradec-2-enoyl-CoA; Decanoyl-CoA; trans-Dec-2-enoyl-CoA; trans-Oct-2-enoyl-CoA; trans,cis-Lauro-2,6-dienoyl-CoA; cis,cis-3,6-Dodecadienoyl-CoA; Long-chain acyl-[acyl-carrier protein]

Modules complete in this genome:
- beta-Oxidation, acyl-CoA synthesis (M00086)
- beta-Oxidation (M00087)

Related pathways:
- Citrate cycle (TCA cycle); Fatty acid biosynthesis; Fatty acid elongation; Glycerolipid metabolism; Glyoxylate and dicarboxylate metabolism; Butanoate metabolism
